Pathway: Glycosylphosphatidylinositol (GPI)-anchor biosynthesis - Psittacula echo (Mauritius parakeet)
KEGG pathway pech00563
Organism: Psittacula echo (Mauritius parakeet) (Eukaryotes > Animals > Birds > Psittaciformes)
Projected from a reference pathway through KEGG orthologs, so not all of it need apply to this organism.
Only part of this genome's gene assignments is listed here.
Class: Metabolism > Glycan biosynthesis and metabolism

Cell surface proteins can be attached to the cell membrane via the glycolipid structure called glycosylphosphatidylinositol (GPI) anchor. Hundreds of GPI-anchored proteins have been identified in many eukaryotes ranging from protozoa and fungi to mammals. All protein-linked GPI anchors share a common core structure, characterized by the substructure Man (a1-4) GlcN (a1-6) myo-inositol-1P-lipid. Biosynthesis of GPI anchors proceeds in three stages: (i) preassembly of a GPI precursor in the ER membrane, (ii) attachment of the GPI to the C-terminus of a newly synthesized protein in the lumen of the ER, and (iii) lipid remodeling and/or carbohydrate side-chain modifications in the ER and the Golgi. Defects of GPI anchor biosynthesis gene result in a genetic disorder, paroxysmal nocturnal hemoglobinuria.

Reactions:
  1-Phosphatidyl-D-myo-inositol => (GlcNAc)1 (Ino-P)1. UDP-N-acetyl-D-glucosamine + 1-Phosphatidyl-D-myo-inositol <=> UDP + G00143 (R05916, EC 2.4.1.198). Catalysed by phosphatidylinositol N-acetylglucosaminyltransferase subunit Q: PIGQ (308220824).
  (GlcNAc)1 (Ino-P)1 => (GlcN)1 (Ino-P)1. G00143 + H2O <=> G00144 + Acetate (R05917, EC 3.5.1.89). Catalysed by N-acetylglucosaminylphosphatidylinositol deacetylase: PIGL (308227340).
  (GlcN)1 (Ino(acyl)-P)1 (Man)2 <=> (GlcN)1 (Ino(acyl)-P)1 (Man)2 (EtN)1 (P)1. G13128 + Phosphatidylethanolamine <=> G00148 + 1,2-Diacyl-sn-glycerol (R12351, EC 2.7.-.-). Catalysed by GPI ethanolamine phosphate transferase 1: PIGN (308217204).
  (GlcN)1 (Ino(acyl)-P)1 (Man)3 (EtN)1 (P)1 => (GlcN)1 (Ino(acyl)-P)1 (Man)3 (EtN)2 (P)2. Phosphatidylethanolamine + G00149 <=> 1,2-Diacyl-sn-glycerol + G13044 (R08107, EC 2.7.-.-). Catalysed by GPI ethanolamine phosphate transferase 2/3 subunit F: PIGF (308219944).
  (GlcN)1 (Ino(acyl)-P)1 (Man)3 (EtN)2 (P)2 => (GlcN)1 (Ino(acyl)-P)1 (Man)3 (EtN)3 (P)3. Phosphatidylethanolamine + G13044 <=> 1,2-Diacyl-sn-glycerol + G13152 (R12702, EC 2.7.-.-). Catalysed by GPI ethanolamine phosphate transferase 2/3 subunit F: PIGF.
  C22963 => C22964. C22963 + H2O <=> C22964 + Unsaturated fatty acid (R13394, EC 3.1.1.-). Catalysed by post-GPI attachment to proteins factor 3: PGAP3 (308229402).
  (GlcN)1 (Ino(acyl)-P)1 (Man)4 (EtN)1 (P)1 + Phosphatidylethanolamine => (GlcN)1 (Ino(acyl)-P)1 (Man)4 (EtN)2 (P)2. Phosphatidylethanolamine + G00140 <=> 1,2-Diacyl-sn-glycerol + G00141 (R05923, EC 2.7.-.-). Catalysed by GPI ethanolamine phosphate transferase 2/3 subunit F: PIGF.
  (GlcN)1 (Ino(acyl)-P)1 (Man)4 (EtN)2 (P)2 + Phosphatidylethanolamine => (GlcN)1 (Ino(acyl)-P)1 (Man)4 (EtN)3 (P)3. Phosphatidylethanolamine + G00141 <=> 1,2-Diacyl-sn-glycerol + G00151 (R05924, EC 2.7.-.-). Catalysed by GPI ethanolamine phosphate transferase 2/3 subunit F: PIGF.
  C22966 => C22967. C22966 + H2O <=> C22967 + Unsaturated fatty acid (R13395, EC 3.1.1.-). Catalysed by post-GPI attachment to proteins factor 3: PGAP3.
  (GlcN)1 (Man)3 (EtN)2 (P)2 (protein)1 (Ino-P)1 => (GalNAc)1 (GlcN)1 (Man)3 (EtN)2 (P)2 (protein)1 (Ino-P)1. UDP-N-acetyl-D-galactosamine + G13046 <=> UDP + G13350 (R13390). Catalysed by post-GPI attachment to proteins factor 4: PGAP4 (308232180).

Other genes on the map:
  PIGK (308223535): GPI-anchor transamidase subunit K [K05290]
